EMBL GEMs Paenibacillus apiarius NRRL B 23460: Murein Biosynthesis
Organism: Paenibacillus apiarius NRRL B 23460
11 reactions and 6 genes.
The model file names no subsystems; reactions are grouped by the subsystem or pathway that their identifiers have in BiGG, VMH, KEGG or MetaCyc, so a group may be only a fragment of its pathway.

reaction | equation | compartment | EC | gene rule | PMID
ACNPLYS: N-Acetylneuraminate pyruvate-lyase | N-Acetyl-D-mannosamine + H2O + Phosphoenolpyruvate => N-Acetylneuraminate + Phosphate | cytosol | 2.5.1.56 | WP_087434014.1 | -
MDDCP5pp: Murein D,D-carboxypeptidase (murein5p3p) (periplasm) | H2O + Two linked disacharide pentapeptide and tripeptide murein units (uncrosslinked, middle of chain) => D-Alanine + Two linked disacharide tetrapeptide and tripeptide murein units (uncrosslinked, middle of chain) | periplasm | 3.4.16.4 | JSQ80_RS11130 | -
MPTG: Murein polymerizing transglycosylase | 2 Undecaprenyl-diphospho-N-acetylmuramoyl-(N-acetylglucosamine)-L-ala-D-glu-meso-2,6-diaminopimeloyl-D-ala-D-ala [cytosol] => 2 H+ [cytosol] + 2 Undecaprenyl diphosphate [cytosol] + Two linked disacharide pentapeptide murein units (uncrosslinked, middle of chain) [periplasm] | several | - | WP_087432039.1 or WP_087432627.1 or WP_087434146.1 | -
MCTP1App: Murein crosslinking transpeptidase 1A:(A2pm->D-ala) (periplasm) | Two linked disacharide pentapeptide murein units (uncrosslinked, middle of chain) => D-Alanine + Two disacharide linked murein units, pentapeptide crosslinked tetrapeptide (A2pm->D-ala) (middle of chain) | periplasm | - | WP_087432039.1 or WP_087435908.1 | -
MDDCP1pp: Murein D,D-carboxypeptidase (murein5px4p) (periplasm) | H2O + Two disacharide linked murein units, pentapeptide crosslinked tetrapeptide (A2pm->D-ala) (middle of chain) => D-Alanine + Two disacharide linked murein units, tetrapeptide corsslinked tetrapeptide (A2pm->D-ala) (middle of chain) | periplasm | 3.4.16.4 | JSQ80_RS11130 | -
MCTP1Bpp: Murein crosslinking transpeptidase 1B:(A2pm->A2pm) (periplasm) | Two linked disacharide pentapeptide murein units (uncrosslinked, middle of chain) => D-Alanyl-D-alanine + Two disacharide linked murein units, pentapeptide corsslinked tripeptide (A2pm->A2pm) (middle of chain) | periplasm | - | WP_087432039.1 or WP_087435908.1 | -
MDDCP3pp: Murein D,D-carboxypeptidase (murein5p5p) (periplasm) | H2O + Two linked disacharide pentapeptide murein units (uncrosslinked, middle of chain) => D-Alanine + Two linked disacharide pentapeptide and tetrapeptide murein units (uncrosslinked, middle of chain) | periplasm | 3.4.16.4 | JSQ80_RS11130 | -
MDDCP4pp: Murein D,D-carboxypeptidase (murein5p4p) (periplasm) | H2O + Two linked disacharide pentapeptide and tetrapeptide murein units (uncrosslinked, middle of chain) => D-Alanine + Two linked disacharide tetrapeptide murein units (uncrosslinked, middle of chain) | periplasm | 3.4.16.4 | JSQ80_RS11130 | -
MPTG2: Murein polymerizing transglycosylase 2 (three linked units) | Undecaprenyl-diphospho-N-acetylmuramoyl-(N-acetylglucosamine)-L-ala-D-glu-meso-2,6-diaminopimeloyl-D-ala-D-ala [cytosol] + Two linked disacharide pentapeptide murein units (uncrosslinked, middle of chain) [periplasm] => H+ [cytosol] + Undecaprenyl diphosphate [cytosol] + Three linked disacharide pentapeptide murein units (uncrosslinked, middle of chain) [periplasm] | several | - | WP_087432039.1 | -
MCTP2App: Murein crosslinking transpeptidase 1A:(A2pm->D-ala) (periplasm) | Three linked disacharide pentapeptide murein units (uncrosslinked, middle of chain) => 2 D-Alanine + Three disacharide linked murein units (pentapeptide crosslinked tetrapeptide (A2pm->D-ala) tetrapeptide corsslinked tetrapeptide (A2pm->D-ala)) (middle of chain) | periplasm | - | WP_087432039.1 or WP_087435908.1 | -
MDDCP2pp: Murein D,D-carboxypeptidase (murein5px4px4p) (periplasm) | H2O + Three disacharide linked murein units (pentapeptide crosslinked tetrapeptide (A2pm->D-ala) tetrapeptide corsslinked tetrapeptide (A2pm->D-ala)) (middle of chain) => D-Alanine + Three disacharide linked murein units (tetrapeptide crosslinked tetrapeptide (A2pm->D-ala) & tetrapeptide corsslinked tetrapeptide (A2pm->D-ala)) (middle of chain) | periplasm | 3.4.16.4 | JSQ80_RS11130 | -

Genes: WP_087434014.1, WP_087432039.1, WP_087435908.1, JSQ80_RS11130, WP_087432627.1, WP_087434146.1